# Xylene degradation - Halorubrum salinarum
KEGG pathway hsai00622
Organism: Halorubrum salinarum (Prokaryotes > Archaea > Methanobacteriota > Halorubrum)
Derived from the reference map by orthology, which does not show that the pathway is active here.
Class: Metabolism > Xenobiotics biodegradation and metabolism

Reactions:
  4-Methylcatechol => 2-Hydroxy-5-methyl-cis,cis-muconic semialdehyde. 4-Methylcatechol + Oxygen <=> 2-Hydroxy-5-methyl-cis,cis-muconic semialdehyde (R05295, EC 1.13.11.2). Catalysed by catechol 2,3-dioxygenase: HPS36_04345.
  2,3-Dihydroxytoluene => 2-Hydroxy-6-keto-2,4-heptadienoate. 2,3-Dihydroxytoluene + Oxygen <=> 2-Hydroxy-6-keto-2,4-heptadienoate (R04089, EC 1.13.11.2). Catalysed by catechol 2,3-dioxygenase: HPS36_04345.
